MapMan bin: Protein modification > phosphorylation > STE protein kinase superfamily > protein kinase (MAP3K-MEKK)
Species: Utricularia gibba
Database: MapMan bin assignment (PLAZA 5.0)
Identifier: 18.4.2.2
Parent bin: Protein modification > phosphorylation > STE protein kinase superfamily

Genes assigned to this bin (8):
- unitig_736.g22679
- unitig_749.g13754
- unitig_85.g27330
- unitig_8.g5013
- unitig_62.g23288
- unitig_26.g9917
- unitig_899.g14683
- unitig_749.g14070
